Organism: Pan paniscus
Source: Rat Genome Database Pathway Ontology annotations
Evidence codes: ISO sequence orthology

Genes annotated directly: ISO from SMPDB (4):
DDC TH DBH PNMT

Further genes annotated to more specific terms (2):
- QDPR (quinoid dihydropteridine reductase)
- SLC18A2 (solute carrier family 18 member A2)

Pathway: catecholamine biosynthetic pathway
Those metabolic reactions involved in the synthesis of catecholamines. Epinephrine, norepinephrine and dopamine are among the most abundant and are produced primarily from the adrenal medulla and the postganglionic fibers of the sympathetic nervous system.
Identifier: PW:0001235
Parent terms: is a catecholamine metabolic pathway; is a biogenic amine biosynthetic pathway
Child terms with annotated genes: dopamine biosynthetic pathway (4); epinephrine biosynthetic pathway (6); norepinephrine biosynthetic pathway (5)
